Zeatin biosynthesis - Prunus mume (Japanese apricot)
KEGG pathway pmum00908
Organism: Prunus mume (Japanese apricot) (Eukaryotes > Plants > Eudicots > Rose family)
Projected from a reference pathway through KEGG orthologs, so not all of it need apply to this organism.
Class: Metabolism > Metabolism of terpenoids and polyketides

Zeatin is a member of the cytokinin family, a class of phytohormones involved in various processes of growth and development in plants. Most abundant cytokinins are adenine-type, where the N6 position of adenine is substituted with an isoprenoid, such as in zeatin, or an aromatic side chain, such as in kinetin. Zeatin can be synthesized in two different pathways: the tRNA pathway and the AMP pathway. In the tRNA pathway zeatin is a recycled product of isopentenylated tRNAs. In the AMP pathway zeatin is synthesized from an isopentenyl donor, dimethylallyl diphosphate (DMAPP), and AMP, ADP, or ATP by isopentenyltransferases. After synthesis cytokinins can be glucosylated.

## Reactions
* Dimethylallyl diphosphate + tRNA => tRNA containing 6-isopentenyladenosine. Dimethylallyl diphosphate + tRNA adenine <=> Diphosphate + tRNA containing 6-isopentenyladenosine (R01122, EC 2.5.1.75). Catalysed by tRNA dimethylallyltransferase: IPT9 (103326073), IPT2 (103326799).
* UDP-glucose + cis-Zeatin => O-beta-D-Glucopyranosyl-cis-zeatin + UDP. UDP-glucose + cis-Zeatin <=> UDP + O-beta-D-Glucopyranosyl-cis-zeatin (R07260, EC 2.4.1.215). Catalysed by cis-zeatin O-glucosyltransferase: 103342414.
* Dimethylallyl diphosphate + AMP => N6-(delta2-Isopentenyl)-adenosine 5'-monophosphate. Dimethylallyl diphosphate + AMP <=> Diphosphate + N6-(delta2-Isopentenyl)-adenosine 5'-monophosphate (R04038, EC 2.5.1.27). Catalysed by adenylate dimethylallyltransferase (cytokinin synthase): 103322847, 103329038, IPT3 (103334093), 103341494, 107880549.
* N6-(delta2-Isopentenyl)-adenosine 5'-monophosphate => trans-Zeatin riboside monophosphate. N6-(delta2-Isopentenyl)-adenosine 5'-monophosphate + [Reduced NADPH---hemoprotein reductase] + Oxygen <=> trans-Zeatin riboside monophosphate + [Oxidized NADPH---hemoprotein reductase] + H2O (R08055). Catalysed by cytokinin trans-hydroxylase: 103329680.
* Dihydrozeatin + UDP-glucose => UDP + Dihydrozeatin-O-glucoside. Dihydrozeatin + UDP-glucose <=> Dihydrozeatin-O-glucoside + UDP (R08076, EC 2.4.1.-). Catalysed by UDP-glucosyltransferase 73C: 103339788, 103339790, 103339791, 103339792, 103339793, 103339794.
* N6-(Delta2-Isopentenyl)-adenine => 3-Methyl-2-butenal + Adenine. N6-(Delta2-Isopentenyl)-adenine + H2O + Acceptor <=> Adenine + 3-Methyl-2-butenal + Reduced acceptor (R05708, EC 1.5.99.12). Catalysed by cytokinin dehydrogenase: CKX7 (103320663), CKX5 (103321322), CKX6 (103330694), 103340690, 103340727, 103342437.
* Dimethylallyl diphosphate + ATP => Isopentenyladenosine-5'-triphosphate. Dimethylallyl diphosphate + ATP <=> Isopentenyladenosine-5'-triphosphate + Diphosphate (R08051, EC 2.5.1.112). Catalysed by adenylate dimethylallyltransferase (cytokinin synthase): 103322847, 103329038, IPT3, 103341494, 107880549.
* Isopentenyladenosine-5'-triphosphate => trans-Zeatin riboside triphosphate. Isopentenyladenosine-5'-triphosphate + [Reduced NADPH---hemoprotein reductase] + Oxygen <=> trans-Zeatin riboside triphosphate + [Oxidized NADPH---hemoprotein reductase] + H2O (R08053). Catalysed by cytokinin trans-hydroxylase: 103329680.
* Isopentenyladenosine-5'-diphosphate => trans-Zeatin riboside diphosphate. Isopentenyladenosine-5'-diphosphate + [Reduced NADPH---hemoprotein reductase] + Oxygen <=> trans-Zeatin riboside diphosphate + [Oxidized NADPH---hemoprotein reductase] + H2O (R08054). Catalysed by cytokinin trans-hydroxylase: 103329680.
* Dimethylallyl diphosphate + ADP => Isopentenyladenosine-5'-diphosphate. Dimethylallyl diphosphate + ADP <=> Isopentenyladenosine-5'-diphosphate + Diphosphate (R08052, EC 2.5.1.112). Catalysed by adenylate dimethylallyltransferase (cytokinin synthase): 103322847, 103329038, IPT3, 103341494, 107880549.
